Thiamine biosynthesis in Halalkalibacter krulwichiae AM31D

Genome GCF_002109385.1 (Bacilli); 9 of 11 orthologous groups present.

- ThiC, 4-amino-2-methyl-5-hydroxymethylpyrimidine (HMP) synthase ThiC (COG0422; EC 4.1.99.17): BkAM31D_RS11765 (WP_066149314.1, 593 aa)
  5-amino-1-(5-phospho-beta-D-ribosyl)imidazole + S-adenosyl-L-methionine = 4-amino-2-methyl-5-(phosphooxymethyl)pyrimidine + CO + 5'-deoxyadenosine + formate + L-methionine + 3 H(+)
- ThiD, Hydroxymethylpyrimidine/phosphomethylpyrimidine kinase (COG0351; EC 2.7.1.49;EC 2.7.4.7): BkAM31D_RS05330 (WP_066154526.1, 268 aa)
  4-amino-5-hydroxymethyl-2-methylpyrimidine + ATP = 4-amino-2-methyl-5-(phosphooxymethyl)pyrimidine + ADP + H(+); 4-amino-2-methyl-5-(phosphooxymethyl)pyrimidine + ATP = 4-amino-2-methyl-5-(diphosphooxymethyl)pyrimidine + ADP
- ThiS, Sulfur carrier protein ThiS (COG2104): BkAM31D_RS05315 (WP_066153790.1, 65 aa)
- ThiE, Thiamine monophosphate synthase (COG0352; EC 2.5.1.3): BkAM31D_RS05310 (WP_066153787.1, 208 aa)
  (1) 2-[(2R,5Z)-2-carboxy-4-methylthiazol-5(2H)-ylidene]ethyl phosphate + 4-amino-2-methyl-5-(diphosphooxymethyl)pyrimidine + 2 H(+) = thiamine phosphate + CO2 + diphosphate. (2) 2-(2-carboxy-4-methylthiazol-5-yl)ethyl phosphate + 4-amino-2-methyl-5-(diphosphooxymethyl)pyrimidine + 2 H(+) = thiamine phosphate + CO2 + diphosphate. (3) 4-methyl-5-(2-phosphooxyethyl)-thiazole + 4-amino-2-methyl-5-(diphosphooxymethyl)pyrimidine + H(+) = thiamine phosphate + diphosphate
- ThiI, Adenylyl- and sulfurtransferase ThiI (COG0301; EC 2.8.1.4): BkAM31D_RS17305 (WP_066153530.1, 401 aa)
  [ThiI sulfur-carrier protein]-S-sulfanyl-L-cysteine + a uridine in tRNA + 2 reduced [2Fe-2S]-[ferredoxin] + ATP + H(+) = [ThiI sulfur-carrier protein]-L-cysteine + a 4-thiouridine in tRNA + 2 oxidized [2Fe-2S]-[ferredoxin] + AMP + diphosphate
- ThiG, Thiazole synthase ThiGH, ThiG subunit (COG2022; EC 2.8.1.10): BkAM31D_RS05320 (WP_066153793.1, 259 aa)
  [ThiS sulfur-carrier protein]-C-terminal-Gly-aminoethanethioate + 2-iminoacetate + 1-deoxy-D-xylulose 5-phosphate = [ThiS sulfur-carrier protein]-C-terminal Gly-Gly + 2-[(2R,5Z)-2-carboxy-4-methylthiazol-5(2H)-ylidene]ethyl phosphate + 2 H2O + H(+)
- ThiH, 2-iminoacetate synthase ThiH (COG1060; EC 4.1.99.19): BkAM31D_RS17045 (WP_066153379.1, 370 aa), BkAM31D_RS18215 (WP_066156448.1, 364 aa)
  L-tyrosine + S-adenosyl-L-methionine + NADPH = 2-iminoacetate + 4-methylphenol + 5'-deoxyadenosine + L-methionine + NADP(+)
- ThiL, Thiamine monophosphate kinase (COG0611; EC 2.7.4.16): BkAM31D_RS01400 (WP_066158550.1, 330 aa)
  thiamine phosphate + ATP = thiamine diphosphate + ADP
- ThiM, Hydroxyethylthiazole kinase (COG2145; EC 2.7.1.50): BkAM31D_RS18090 (WP_066156382.1, 262 aa)
  5-(2-hydroxyethyl)-4-methylthiazole + ATP = 4-methyl-5-(2-phosphooxyethyl)-thiazole + ADP + H(+)
Not found in this genome: ThiN (COG1564), ThiR (COG1992)
